Organism: Cucumis sativus L.
Source: MapMan bin assignment (PLAZA 5.0)

Genes assigned to this bin (1):
- CsaV3_6G036870

MapMan bin: Protein biosynthesis > organelle machinery > plastidial ribosome > plastidial ribosome-associated proteins > ribosome biogenesis factor (PAC)
Identifier: 17.7.2.3.2
Parent bin: Protein biosynthesis > organelle machinery > plastidial ribosome > plastidial ribosome-associated proteins
